Organism: Homo sapiens

Components:
- ATF4 (Cyclic AMP-dependent transcription factor ATF-4, UniProt P18848)
- EEF1B2 (Elongation factor 1-beta, UniProt P24534)
- VARS1 (Valine--tRNA ligase, UniProt P26640)
- EEF1G (Elongation factor 1-gamma, UniProt P26641)
- EEF1D (Elongation factor 1-delta, UniProt P29692)
- CARS1 (Cysteine--tRNA ligase, cytoplasmic, UniProt P49589)
- CEBPG (CCAAT/enhancer-binding protein gamma, UniProt P53567)
- MLLT10 (Protein AF-10, UniProt P55197)
- MLLT6 (Protein AF-17, UniProt P55198)
- EEF1A1 (Elongation factor 1-alpha 1, UniProt P68104)
- EEF1A2 (Elongation factor 1-alpha 2, UniProt Q05639)
- TTLL12 (Tubulin--tyrosine ligase-like protein 12, UniProt Q14166)
- KMT5B (Histone-lysine N-methyltransferase KMT5B, UniProt Q4FZB7)
- EEF1AKMT1 (EEF1A lysine methyltransferase 1, UniProt Q8WVE0)
- ABTB1 (Ankyrin repeat and BTB/POZ domain-containing protein 1, UniProt Q969K4)
- PBDC1 (Protein PBDC1, UniProt Q9BVG4)

hu.MAP: huMAP3_12041.1
Evidence: machine learning method evidence used in automatic assertion (ECO:0008004)

Complex: Predicted complex ABTB1-ATF4-CARS1-CEBPG and others
Complex Portal accession: CPX-12555